698956.3 (emmamglass/bacterialvaginosis_interactions): Riboflavin metabolism
Organism: Gardnerella lacydonensis
5 reactions and 4 genes.
The model file names no subsystems; reactions are grouped by the subsystem or pathway that their identifiers have in BiGG, VMH, KEGG or MetaCyc, so a group may be only a fragment of its pathway.
Gene identifiers with a prefix, such as clt:CM240_0372, appear to be sequence matches in KEGG and can belong to other species.

- 5-Amino-6--5-phosphoribitylaminouracil + H2O -> 4--1-D-Ribitylamino-5-aminouracil + Phosphate in the cytosol. 5-amino-6-(5-phosphoribitylamino)uracil phosphatase (EC 3.1.3.-, 3.1.3.104), encoded by clt:CM240_0372.
- FAD + H2O -> FMN + AMP + 2 H+ in the cytosol. FAD nucleotidohydrolase (EC 3.6.1.18, 3.6.1.9), no gene assigned.
- Riboflavin + ATP <-> FMN + ADP in the cytosol. ATP:riboflavin 5'-phosphotransferase (EC 2.7.1.26), encoded by gvg:HMPREF0421_20346 or pra:PALO_10240 or sbr:SY1_23010.
- ATP + FMN -> FAD + PPi in the cytosol. ATP:FMN adenylyltransferase (EC 2.7.7.2), encoded by gvg:HMPREF0421_20346 or sbr:SY1_23010.
- H2O + FMN -> Phosphate + H+ + Riboflavin in the cytosol. Fmn Hydrolase (EC 3.1.3.-, 3.1.3.102, 3.1.3.2), encoded by pra:PALO_10240.